MapMan bin: Chromatin organisation > chromatin structure > DNA bridging > linker histone (H1)
Species: Cucumis sativus L.
Database: MapMan bin assignment (PLAZA 5.0)
Identifier: 12.1.2.1
Parent bin: Chromatin organisation > chromatin structure > DNA bridging

Genes assigned to this bin (3):
- CsaV3_2G003970
- CsaV3_6G036780
- CsaV3_6G046960
